Organism: Mus musculus (translated from human by orthology)

Regulation collected from pathway and interaction resources:
Binding partners, no direction known: Lst1 [HPRD, SPIKE; PMID 14667819]; Wdr6 [HPRD, SPIKE; PMID 16189514]

Target: G2e3
Identifier: Q5RJY2
Protein name: G2/M phase-specific E3 ubiquitin-protein ligase